MapMan bin: Protein biosynthesis > organelle machinery > plastidial ribosome > large ribosomal subunit proteome > component psRPL15
Species: Beta vulgaris
Database: MapMan bin assignment (PLAZA 5.0)
Identifier: 17.7.2.1.13
Parent bin: Protein biosynthesis > organelle machinery > plastidial ribosome > large ribosomal subunit proteome

Genes assigned to this bin (1):
- EL10Ac6g14394
